Organism: Aspergillus felis. Proteins placed by automatic annotation (unreviewed entries).

Sub-pathway: phenylpyruvate from prephenate
Step 1 of 1: prephenate dehydratase (EC 4.2.1.51). Genes: CNMCM7691_003639 (A0A8H6VDZ2)
  prephenate + H(+) = 3-phenylpyruvate + CO2 + H2O [RHEA:21648]

Pathway: L-phenylalanine biosynthesis (amino-acid biosynthesis) in Aspergillus felis.
